Organism: Triticum turgidum
Source: MapMan bin assignment (PLAZA 5.0)

Genes assigned to this bin (7):
TRITD3Bv1G176110, TRITD2Bv1G073930, TRITD3Av1G202340, TRITD3Av1G193620, TRITD3Bv1G229910, TRITD1Av1G189820, TRITD2Av1G062950

MapMan bin: Phytohormone action > auxin > conjugation and degradation > indole-3-acetic acid-amido synthetase
Identifier: 11.2.3.1
Parent bin: Phytohormone action > auxin > conjugation and degradation
